Glutathione metabolism - Streptomyces tabacisoli
KEGG pathway stac00480
Organism: Streptomyces tabacisoli (Prokaryotes > Bacteria > Actinomycetota > Streptomyces)
Genes are placed on KEGG's reference pathway by orthology. The organism may not use every step.
Only part of this genome's gene assignments is listed here.
Class: Metabolism > Metabolism of other amino acids

[Reactions]
* L-Glutamate => gamma-L-Glutamyl-L-cysteine. ATP + L-Glutamate + L-Cysteine <=> ADP + Orthophosphate + gamma-L-Glutamyl-L-cysteine (R00894, EC 6.3.2.2). Catalysed by glutamate---cysteine ligase: egtA (ABII15_34885).
* Glutathione => Glutathione disulfide. Hydrogen peroxide + 2 Glutathione <=> Glutathione disulfide + 2 H2O (R00274, EC 1.11.1.9). Catalysed by glutathione peroxidase: ABII15_37230.
* Cys-Gly => Glycine + L-Cysteine. Cys-Gly + H2O <=> L-Cysteine + Glycine (R00899, EC 3.4.11.2). Catalysed by aminopeptidase N: pepN (ABII15_10230), pepN (ABII15_13600), pepN (ABII15_13650).
* R-S-Cysteinylglycine => S-Substituted L-cysteine + Glycine. R-S-Cysteinylglycine + H2O <=> S-Substituted L-cysteine + Glycine (R04951, EC 3.4.11.2). Catalysed by aminopeptidase N: pepN.
* NADP+ => NADPH. 6-Phospho-D-gluconate + NADP+ <=> D-Ribulose 5-phosphate + CO2 + NADPH + H+ (R01528, EC 1.1.1.44). Catalysed by 6-phosphogluconate dehydrogenase: gnd (ABII15_07945), gnd (ABII15_19190), gndA (ABII15_34490).
* NADP+ => NADPH. beta-D-Glucose 6-phosphate + NADP+ <=> D-Glucono-1,5-lactone 6-phosphate + NADPH + H+ (R02736, EC 1.1.1.363, 1.1.1.49). Catalysed by glucose-6-phosphate 1-dehydrogenase: zwf (ABII15_07960), zwf (ABII15_09675).
